Malonyl-CoA biosynthesis in Ethanoligenens harbinense YUAN-3

Class: Lipid metabolism. Proteins placed by automatic annotation (unreviewed entries).

Sub-pathway: malonyl-CoA from acetyl-CoA
Step 1 of 1: biotin carboxylase (EC 6.3.4.14). Genes: Ethha_2646 (E6U769)
  N(6)-biotinyl-L-lysyl-[protein] + hydrogencarbonate + ATP = N(6)-carboxybiotinyl-L-lysyl-[protein] + ADP + phosphate + H(+) [RHEA:13501]
Step 1 of 1: acetyl-CoA carboxytransferase (EC 2.1.3.15). Genes: accA (Ethha_2644, E6U767), accD (Ethha_2645, E6U768)
  N(6)-carboxybiotinyl-L-lysyl-[protein] + acetyl-CoA = N(6)-biotinyl-L-lysyl-[protein] + malonyl-CoA [RHEA:54728]
